Organism: Bos taurus

Receptors in cell-cell communication lists:
- LRP4: listed by ConnectomeDB2025; inferred from the human pair; PMID 37356721
- MUSK: listed by ConnectomeDB2025; inferred from the human pair; PMID 15159418

Ligand: COLQ